One subsystem of EMBL GEMs Chryseobacterium arachidis DSM 27619, a genome-scale metabolic model of Chryseobacterium arachidis DSM 27619: 3 reactions and 4 genes.
The model file names no subsystems; reactions are grouped by the subsystem or pathway that their identifiers have in BiGG, VMH, KEGG or MetaCyc, so a group may be only a fragment of its pathway.

reaction | equation | compartment | EC | gene rule | PMID
Acetoin dehydrogenase | NAD+ + R Acetoin -> H+ + NADH + Diacetyl | cytosol | 1.1.1.303 | WP_072958972.1 | -
Acetoin dehydrogenase | NADP+ + R Acetoin -> H+ + NADPH + Diacetyl | cytosol | - | WP_072958972.1 | -
HCO3 equilibration reaction | CO2 + H2O <-> H+ + Bicarbonate | cytosol | 4.2.1.1 | WP_072953755.1 or WP_072953758.1 or WP_072953760.1 (can also be spontaneous) | -

Subsystem: Butanoate metabolism